MapMan bin: Protein translocation > nucleus > nucleocytoplasmic transport > nuclear pore complex (NPC) > outer ring > scaffold nucleoporin (NUP133)
Species: Eucalyptus grandis
Database: MapMan bin assignment (PLAZA 5.0)
Identifier: 23.5.1.1.1.3
Parent bin: Protein translocation > nucleus > nucleocytoplasmic transport > nuclear pore complex (NPC) > outer ring

Genes assigned to this bin (1):
- LOC104434701 (hypothetical protein)
